Lipid metabolism > lipid degradation > fatty acid degradation > auxiliary degradation activities > dienoyl-CoA isomerase
Secale cereale, MapMan bin assignment (PLAZA 5.0)

Identifier: 5.7.3.5.2
Parent bin: Lipid metabolism > lipid degradation > fatty acid degradation > auxiliary degradation activities

Genes assigned to this bin (2):
- GWHGASIY017757
- GWHGASIY017755
